A KEGG organism pathway
Organism: Acetobacter oryzoeni (Prokaryotes > Bacteria > Alphaproteobacteria > Acetobacter)
Projected from a reference pathway through KEGG orthologs, so not all of it need apply to this organism.

Reactions:
* Palmitoyl-CoA => 3-Dehydrosphinganine. Palmitoyl-CoA + L-Serine <=> 3-Dehydrosphinganine + CoA + CO2 (R01281, EC 2.3.1.50). Catalysed by serine palmitoyltransferase: EOV40_007575.
* 3-Dehydrosphinganine => Oxidized ceramide. 3-Dehydrosphinganine + Acyl-CoA <=> Oxidized ceramide + CoA (R13552, EC 2.3.1.-). Catalysed by bacterial ceramide synthase: EOV40_005795.
* Gangliotriaosylceramide-II3 sulfate => Lactosylceramide sulfate. Gangliotriaosylceramide-II3 sulfate + H2O <=> Lactosylceramide sulfate + N-Acetyl-D-galactosamine (R12963, EC 3.2.1.52). Catalysed by hexosaminidase: EOV40_002155.
* Globoside => alpha-D-Galactosyl-(1->4)-beta-D-galactosyl-(1->4)-beta-D-glucosyl-(1<->1)-ceramide. alpha-D-Galactosyl-(1->4)-beta-D-galactosyl-(1->4)-beta-D-glucosyl-(1<->1)-ceramide + N-Acetyl-D-galactosamine <=> Globoside + H2O (R04184, EC 3.2.1.52). Catalysed by hexosaminidase: EOV40_002155.
* N-Acetyl-D-galactosaminyl-(N-acetylneuraminyl)-D-galactosyl-D-glucosylceramide => GM3. N-Acetyl-D-galactosaminyl-(N-acetylneuraminyl)-D-galactosyl-D-glucosylceramide + H2O <=> GM3 + N-Acetyl-D-galactosamine (R04586, EC 3.2.1.52). Catalysed by hexosaminidase: EOV40_002155.
* GA2 => Lactosylceramide. GA2 + H2O <=> Lactosylceramide + N-Acetyl-D-galactosamine (R03492, EC 3.2.1.52). Catalysed by hexosaminidase: EOV40_002155.

The pathway described above: Sphingolipid metabolism - Acetobacter oryzoeni
KEGG pathway aoy00600
Class: Metabolism > Lipid metabolism
